Pathway: Polyketide sugar unit biosynthesis - Geobacillus subterraneus
KEGG pathway gsr00523
Organism: Geobacillus subterraneus (Prokaryotes > Bacteria > Bacilli > Geobacillus)
The steps and any description are KEGG's general ones. This genome's genes are matched to them by orthology.
Class: Metabolism > Metabolism of terpenoids and polyketides

dTDP-L-Rha biosynthesis, Glc-1P => dTDP-L-Rha (module M00793, complete in this genome):
1) D-Glucose 1-phosphate => dTDP-glucose. dTTP + D-Glucose 1-phosphate <=> Diphosphate + dTDP-glucose (R02328, EC 2.7.7.24). Catalysed by glucose-1-phosphate thymidylyltransferase: GS3922_00630.
2) dTDP-glucose => dTDP-4-oxo-6-deoxy-D-glucose. dTDP-glucose <=> dTDP-4-oxo-6-deoxy-D-glucose + H2O (R06513, EC 4.2.1.46). Catalysed by dTDP-glucose 4,6-dehydratase: GS3922_00640.
3) dTDP-4-oxo-6-deoxy-D-glucose <=> dTDP-4-dehydro-beta-L-rhamnose (R06514, EC 5.1.3.13). Catalysed by dTDP-4-dehydrorhamnose 3,5-epimerase: GS3922_00635.
4) dTDP-4-dehydro-beta-L-rhamnose => dTDP-L-rhamnose. dTDP-L-rhamnose + NADP+ <=> dTDP-4-dehydro-beta-L-rhamnose + NADPH + H+ (R02777, EC 1.1.1.133). Catalysed by dTDP-4-dehydrorhamnose reductase: GS3922_00645.

Modules complete in this genome:
- dTDP-L-Rha biosynthesis, Glc-1P => dTDP-L-Rha (M00793)
